Organism: Wenzhouxiangella limi. Proteins placed by automatic annotation (unreviewed entries).

Sub-pathway: dUMP from dCTP (dUTP route)
Step 1 of 2: dCTP deaminase (EC 3.5.4.13). Genes: dcd (G3I74_06535, A0A845UXF8)
  dCTP + H2O + H(+) = dUTP + NH4(+) [RHEA:22680]
Step 2 of 2: dUTP diphosphatase (EC 3.6.1.23). Genes: dut (G3I74_00685, A0A845UYU1)
  dUTP + H2O = dUMP + diphosphate + H(+) [RHEA:10248]

Pathway: dUMP biosynthesis (pyrimidine metabolism) in Wenzhouxiangella limi.
